# Tyrosine metabolism - Actinoplanes oblitus
KEGG pathway aou00350
Organism: Actinoplanes oblitus (Prokaryotes > Bacteria > Actinomycetota > Actinoplanes)
Genes are placed on KEGG's reference pathway by orthology. The organism may not use every step.
Class: Metabolism > Amino acid metabolism

[Tyrosine degradation, tyrosine => homogentisate (module M00044, partly present)]
Step 1: L-Tyrosine <=> 3-(4-Hydroxyphenyl)pyruvate. L-Tyrosine + 2-Oxoglutarate <=> 3-(4-Hydroxyphenyl)pyruvate + L-Glutamate (R00734, EC 2.6.1.1, 2.6.1.9). Catalysed by aspartate aminotransferase: ACTOB_003016; histidinol-phosphate aminotransferase: cobC (ACTOB_001137), ACTOB_001740, hisC (ACTOB_008363).
Step 2: 3-(4-Hydroxyphenyl)pyruvate => Homogentisate. 3-(4-Hydroxyphenyl)pyruvate + Oxygen <=> Homogentisate + CO2 (R02521, EC 1.13.11.27). Catalysed by 4-hydroxyphenylpyruvate dioxygenase: hppD (ACTOB_008361).
Step 3: Homogentisate => 4-Maleylacetoacetate. Homogentisate + Oxygen <=> 4-Maleylacetoacetate (R02519, EC 1.13.11.5). Catalysed by homogentisate 1,2-dioxygenase: ACTOB_002075.
Step 4: 4-Maleylacetoacetate => 4-Fumarylacetoacetate. Reaction R03181. No gene is listed for this step.
Step 5: 4-Fumarylacetoacetate => Acetoacetate + Fumarate. Acetoacetate + Fumarate <=> 4-Fumarylacetoacetate + H2O (R01364, EC 3.7.1.2). Catalysed by fumarylacetoacetase: fahA (ACTOB_002073).

[Further reactions]
L-Tyrosine => 3,4-Dihydroxy-L-phenylalanine. L-Tyrosine + Oxygen <=> 3,4-Dihydroxy-L-phenylalanine + H2O (R00731, EC 1.14.18.1). Catalysed by tyrosinase: ACTOB_002216.
5,6-Dihydroxyindole => Indole-5,6-quinone. 2 5,6-Dihydroxyindole + Oxygen <=> 2 Indole-5,6-quinone + 2 H2O (R04884, EC 1.14.18.1). Catalysed by tyrosinase: ACTOB_002216.
Tyramine => 4-Hydroxyphenylacetaldehyde. Tyramine + H2O + Oxygen <=> 4-Hydroxyphenylacetaldehyde + Ammonia + Hydrogen peroxide (R02382, EC 1.4.3.21). Catalysed by primary-amine oxidase: ACTOB_005465.
Maleylpyruvate <=> 3-Fumarylpyruvate (R03868, EC 5.2.1.4). Catalysed by maleylpyruvate isomerase: ACTOB_001805, ACTOB_006542.
L-Tyrosine => Dopaquinone. 3,4-Dihydroxy-L-phenylalanine + L-Tyrosine + Oxygen <=> Dopaquinone + 3,4-Dihydroxy-L-phenylalanine + H2O (R02078, EC 1.14.18.1). Catalysed by tyrosinase: ACTOB_002216.
Succinate semialdehyde => Succinate. Succinate semialdehyde + NAD+ + H2O <=> Succinate + NADH + H+ (R00713, EC 1.2.1.16). Catalysed by succinate-semialdehyde dehydrogenase / glutarate-semialdehyde dehydrogenase: ACTOB_002582, ACTOB_003903, ACTOB_004673.
Succinate semialdehyde => Succinate. Succinate semialdehyde + NADP+ + H2O <=> Succinate + NADPH + H+ (R00714, EC 1.2.1.16, 1.2.1.79). Catalysed by succinate-semialdehyde dehydrogenase / glutarate-semialdehyde dehydrogenase: ACTOB_002582, ACTOB_003903, ACTOB_004673.
Dopamine => 3,4-Dihydroxyphenylacetaldehyde. Dopamine + H2O + Oxygen <=> 3,4-Dihydroxyphenylacetaldehyde + Ammonia + Hydrogen peroxide (R04300, EC 1.4.3.21). Catalysed by primary-amine oxidase: ACTOB_005465.
3,4-Dihydroxyphenylethyleneglycol <=> 3,4-Dihydroxymandelaldehyde. 3,4-Dihydroxyphenylethyleneglycol + NAD+ <=> 3,4-Dihydroxymandelaldehyde + NADH + H+ (R04880, EC 1.1.1.1). Catalysed by S-(hydroxymethyl)glutathione dehydrogenase / alcohol dehydrogenase: ACTOB_004204, ACTOB_008007; acetaldehyde dehydrogenase / alcohol dehydrogenase: adhE (ACTOB_004816); alcohol dehydrogenase, propanol-preferring: ACTOB_003811, ACTOB_004169.

[Compounds on the reference map, across all species]
Pyruvate; Succinate; L-Tyrosine; Fumarate; Phenol; Acetoacetate; Succinate semialdehyde; 3,4-Dihydroxy-L-phenylalanine; Tyramine; Hydroquinone; Homogentisate; L-Noradrenaline; 2,5-Dihydroxybenzoate; 4-Hydroxyphenylacetate; L-Adrenaline; 4-Coumarate; Dopaquinone; 4-Maleylacetoacetate; 3,5-Diiodo-L-tyrosine; 4-Fumarylacetoacetate; 3,4-Dihydroxyphenylacetate; 3-(4-Hydroxyphenyl)pyruvate; Maleic acid; L-Dopachrome; Thyroxine; Rosmarinate; Maleylpyruvate; N-Methyltyramine; Triiodothyronine; 3-Fumarylpyruvate; 3-Iodo-L-tyrosine; 2-Oxohept-3-enedioate; 4-Chlorophenylacetate; Dopamine; 4-Hydroxyphenylacetaldehyde; (R)-3-(4-Hydroxyphenyl)lactate; 3,4-Dihydroxyphenylacetaldehyde; 3-(3,4-Dihydroxyphenyl)pyruvate; 5-Carboxy-2-oxohept-3-enedioate; 5,6-Dihydroxyindole-2-carboxylate; 5-Carboxymethyl-2-hydroxymuconate; 3-Amino-3-(4-hydroxyphenyl)propanoate; 2-Hydroxy-5-carboxymethylmuconate semialdehyde; 4-(L-Alanin-3-yl)-2-hydroxy-cis,cis-muconate 6-semialdehyde; 5-(L-Alanin-3-yl)-2-hydroxy-cis,cis-muconate 6-semialdehyde; 4-Hydroxyphenylacetyl-CoA; 2-Hydroxy-3-(4-hydroxyphenyl)propenoate; 3,4-Dihydroxyphenylethyleneglycol; 3,4-Dihydroxymandelaldehyde; 5,6-Dihydroxyindole; Indole-5,6-quinone; 3,4-Dihydroxymandelate; 3-Methoxy-4-hydroxyphenylacetaldehyde; Homovanillate; 3-Methoxy-4-hydroxyphenylglycolaldehyde; 3-Methoxy-4-hydroxymandelate; Gentisate aldehyde; 3-Methoxytyramine; L-Metanephrine; L-Normetanephrine; 3-Hydroxyphenylacetate; 3-Methoxy-4-hydroxyphenylethyleneglycol; 4-Hydroxyphenylacetylglutamic acid; p-Hydroxyphenylacetylglycine; 2-Hydroxyhepta-2,4-dienedioate; 2-Carboxy-2,3-dihydro-5,6-dihydroxyindole; 4-Hydroxyphenylethanol; Salidroside; Stizolobate; Stizolobinate; Hordenine; 2,4-Dihydroxyhept-2-enedioate; 3,4-Dihydroxyphenylpropanoate; Cysteinyldopa; Phaeomelanin; Eumelanin; 5,6-Indolequinone-2-carboxylic acid; (R)-3-(3,4-Dihydroxyphenyl)lactate; Atromentin

[Related pathways]
Citrate cycle (TCA cycle); Phenylalanine metabolism; Phenylalanine, tyrosine and tryptophan biosynthesis; Pyruvate metabolism; Dioxin degradation; Butanoate metabolism
